MapMan bin: Protein translocation > peroxisome > importomer translocation system > cargo-receptor docking complex > component Pex14
Species: Petunia axillaris
Database: MapMan bin assignment (PLAZA 5.0)
Identifier: 23.4.1.2.2
Parent bin: Protein translocation > peroxisome > importomer translocation system > cargo-receptor docking complex

Genes assigned to this bin (2):
- Peaxi162Scf00017g02914
- Peaxi162Scf00689g00222
